# chronic urticaria

Organism: Mus musculus
Source: Rat Genome Database disease ontology annotations
Evidence codes: ISO sequence orthology

An urticaria that is characterized by the presence of urticaria for a period exceeding 6 weeks, assuming symptoms for most days of the week.

Genes annotated directly (2):
- Tert (telomerase reverse transcriptase): ISO from ClinVar PMID:15814878
- Tnfrsf13b (tumor necrosis factor receptor superfamily, member 13b): ISO from ClinVar PMID:16007086

Further genes annotated to more specific terms (2):
- Irf2bpl (interferon regulatory factor 2 binding protein-like)
- Phip (pleckstrin homology domain interacting protein)

Identifier: DOID:0080747
Synonyms: autoimmune urticaria; chronic autoimmune urticaria
Parent terms: is a urticaria
Child terms with annotated genes: chronic spontaneous urticaria (2)
